Organism: Corynebacterium wankanglinii. Proteins placed by automatic annotation (unreviewed entries).

Sub-pathway: acetyl-CoA from acetate
Step 1 of 2: acetate kinase (EC 2.7.2.1). Genes: ackA (HMA55_08190, A0A7V8UV21)
  acetate + ATP = acetyl phosphate + ADP [RHEA:11352]

Pathway: acetyl-CoA biosynthesis (metabolic intermediate biosynthesis) in Corynebacterium wankanglinii.
